Organism: Solanum lycopersicum
Source: MapMan bin assignment (MapMan store resource 539)

Genes assigned to this bin (2):
- LOC101255489 (protein YELLOW LEAF 1, choloroplastic)
- LOC101257880 (protein YELLOW LEAF 1, choloroplastic-like)

MapMan bin: Cell division > plastid division > thylakoid organisation > regulatory protein (EMB1303)
Identifier: 13.5.3.8
Parent bin: Cell division > plastid division > thylakoid organisation
